L-valine biosynthesis in Massilia eburnea

Class: Amino-acid biosynthesis. Proteins placed by automatic annotation (unreviewed entries).

Sub-pathway: L-valine from pyruvate
Step 1 of 4: acetolactate synthase (EC 2.2.1.6). Genes: GM658_21520 (A0A6L6QLL7), ilvN (GM658_21525, A0A6L6QM05)
  2 pyruvate + H(+) = (2S)-2-acetolactate + CO2 [RHEA:25249]
Step 2 of 4: ketol-acid reductoisomerase (NADP(+)) (EC 1.1.1.86); ketol-acid reductoisomerase [NAD(P)(+)] (EC 1.1.1.383). Genes: ilvC (GM658_21530, A0A6L6QM10)
  (2R)-2,3-dihydroxy-3-methylbutanoate + NADP(+) = (2S)-2-acetolactate + NADPH + H(+) [RHEA:22068]
  (2R,3R)-2,3-dihydroxy-3-methylpentanoate + NADP(+) = (S)-2-ethyl-2-hydroxy-3-oxobutanoate + NADPH + H(+) [RHEA:13493]
Step 3 of 4: dihydroxy-acid dehydratase (EC 4.2.1.9). Genes: ilvD (GM658_09800, A0A6L6QG75)
  (2R)-2,3-dihydroxy-3-methylbutanoate = 3-methyl-2-oxobutanoate + H2O [RHEA:24809]
  (2R,3R)-2,3-dihydroxy-3-methylpentanoate = (S)-3-methyl-2-oxopentanoate + H2O [RHEA:27694]
